Organism: Devosia enhydra. Proteins placed by automatic annotation (unreviewed entries).

Sub-pathway: xanthine from guanine
Step 1 of 1: guanine deaminase (EC 3.5.4.3). Genes: SAMN02983003_1493 (A0A1K2HW72), SAMN02983003_4030 (A0A1K2I526)
  guanine + H2O + H(+) = xanthine + NH4(+) [RHEA:14665]

Pathway: guanine degradation (purine metabolism) in Devosia enhydra.
